Pentose phosphate pathway in Nesterenkonia sphaerica

Class: Carbohydrate degradation. Proteins placed by automatic annotation (unreviewed entries).

Sub-pathway: D-glyceraldehyde 3-phosphate and beta-D-fructose 6-phosphate from D-ribose 5-phosphate and D-xylulose 5-phosphate (non-oxidative stage)
Step 2 of 3: transaldolase (EC 2.2.1.2). Genes: tal (FEF27_08215, A0A5R9A9I6)
  D-sedoheptulose 7-phosphate + D-glyceraldehyde 3-phosphate = D-erythrose 4-phosphate + beta-D-fructose 6-phosphate [RHEA:17053]

Sub-pathway: D-ribulose 5-phosphate from D-glucose 6-phosphate (oxidative stage)
Step 1 of 3: glucose-6-phosphate dehydrogenase (NADP(+)) (EC 1.1.1.49); glucose-6-phosphate dehydrogenase [NAD(P)(+)] (EC 1.1.1.363). Genes: zwf (FEF27_08225, A0A5R9ABB7)
  D-glucose 6-phosphate + NADP(+) = 6-phospho-D-glucono-1,5-lactone + NADPH + H(+) [RHEA:15841]
Step 2 of 3: 6-phosphogluconolactonase (EC 3.1.1.31). Genes: pgl (FEF27_08230, A0A5R9A9D1)
  6-phospho-D-glucono-1,5-lactone + H2O = 6-phospho-D-gluconate + H(+) [RHEA:12556]
Step 3 of 3: phosphogluconate dehydrogenase (NADP(+)-dependent, decarboxylating) (EC 1.1.1.44). Genes: gndA (FEF27_10480, A0A5R9A5H4)
  6-phospho-D-gluconate + NADP(+) = D-ribulose 5-phosphate + CO2 + NADPH [RHEA:10116]
